Nitrate reduction (assimilation) in Paenibacillus solani

Class: Nitrogen metabolism. Proteins placed by automatic annotation (unreviewed entries).

Other members. Genes: AM231_25900 (A0A0M1N2T4), AM231_05200 (A0A0M1P282)
